Beta-alanine metabolism in uncultured Blautia sp ERR1022314
Subsystem of AGORA2 uncultured Blautia sp ERR1022314, a genome-scale metabolic model of uncultured Blautia sp ERR1022314, version 2.01. It holds 3 reactions and 2 genes.

- 4-Aminobutanal + H2O + NAD+ → 4-Aminobutanoate + 2 H+ + NADH in the cytosol. Aminobutyraldehyde Dehydrogenase (EC 1.2.1.-, 1.2.1.19, 1.2.1.3), encoded by uncultured_Blautia_sp_ERR1022314.RAST.CDS.5725 or uncultured_Blautia_sp_ERR1022314.RAST.CDS.5458.
- 4-Aminobutanal + H2O + NADP+ ⇌ 4-Aminobutanoate + 2 H+ + NADPH in the cytosol. 4-Aminobutyraldehyde:nad[c]+ oxidoreductase (EC 1.2.1.3), encoded by uncultured_Blautia_sp_ERR1022314.RAST.CDS.5725 or uncultured_Blautia_sp_ERR1022314.RAST.CDS.5458.
- beta-Aminopropion aldehyde + H2O + NAD+ → beta-alanine + 2 H+ + NADH in the cytosol. Beta-Aminopropion Aldehyde:NAD+ Oxidoreductase, encoded by uncultured_Blautia_sp_ERR1022314.RAST.CDS.5458 or uncultured_Blautia_sp_ERR1022314.RAST.CDS.5725.